methylglyoxal degradation I

Organism: Carica papaya
Source: PapayaCyc enzyme list, placed on PMN pathways by enzyme name (computationally predicted pathway/genome database)

Identifier: PWY-5386
Pathway class: Methylglyoxal Detoxification
Linked pathways: pyruvate -> pyruvate decarboxylation to acetyl CoA; methylglyoxal -> L-threonine degradation III (to methylglyoxal)
Evidence in the reference record: experimental

Summary (from the reference record of this pathway):
General Information: The glyoxalase system consists of two enzymes, lactoylglutathione lyase (glyoxalase I, EC 4.4.1.5) and hydroxyacylglutathione hydrolase (glyoxalase II, EC 3.1.2.6) that act coordinately to convert a variety of α-keto aldehydes into hydroxyacids in the presence of glutathione. Glyoxalase I, a Zn(II) or Ni(II) metalloprotein, is capable of forming (2-hydroxyacyl)-glutathione from a variety of α-ketoaldehydes in the presence of glutathione. These glutathione thiolesters are then hydrolyzed by glyoxalase II to form free hydroxyacids and simultaneously regenerate glutathione. The glyoxalase system has been found in all organisms studied to date; however, its exact role in the cell has still not been clearly defined. Although glyoxalase I and II can utilize a number of 2-oxoaldehydes, the primary physiological substrate of the glyoxalase system appears to be methylglyoxal (MG), a cytotoxic compound formed primarily as a byproduct of carbohydrate and lipid metabolism [PMID 2021650, 7213621, 8805566]. MG is both mutagenic and cytotoxic: it reacts with DNA to form modified guanylate residues and interstrand crosslinks; MG also reacts with proteins to form glycosylamine derivatives of arginine and lysine and hemithioacetals with cysteines. Therefore it has been postulated that one of the main roles of the glyoxalase system is the glutathione-based detoxification of MG.

Steps:
1. methylglyoxal + glutathione => (R)-S-lactoylglutathione (EC 4.4.1.5; GLYOXI-RXN)
   enzyme: glyoxalase I, encoded by EVM.TU.SUPERCONTIG_2658.1, EVM.TU.SUPERCONTIG_2658.2, EVM.TU.SUPERCONTIG_2658.3, EVM.TU.SUPERCONTIG_3368.2, EVM.TU.SUPERCONTIG_40.25, EVM.TU.SUPERCONTIG_58.98, EVM.TU.SUPERCONTIG_1042.1, EVM.TU.SUPERCONTIG_1042.2, EVM.TU.SUPERCONTIG_1042.3, EVM.TU.SUPERCONTIG_6.220, evm.TU.contig_35570.1, EVM.TU.SUPERCONTIG_65.38
   follows step 2
2. (R)-S-lactoylglutathione + H2O => H+ + glutathione + (R)-lactate (EC 3.1.2.6; GLYOXII-RXN)
   enzyme: Hydroxyacylglutathione hydrolase, encoded by EVM.TU.SUPERCONTIG_9.318, EVM.TU.SUPERCONTIG_19.34
3. a ubiquinone + (R)-lactate [in] => a ubiquinol + pyruvate [in] (EC 1.1.5.12; DLACTDEHYDROGFAD-RXN; location: inner membrane (sensu Gram-negative Bacteria))
   enzyme: D-lactate dehydrogenase (quionone), encoded by EVM.TU.SUPERCONTIG_222.7

Genes (15): EVM.TU.SUPERCONTIG_2658.1, EVM.TU.SUPERCONTIG_2658.2, EVM.TU.SUPERCONTIG_2658.3, EVM.TU.SUPERCONTIG_3368.2, EVM.TU.SUPERCONTIG_40.25, EVM.TU.SUPERCONTIG_58.98, EVM.TU.SUPERCONTIG_1042.1, EVM.TU.SUPERCONTIG_1042.2, EVM.TU.SUPERCONTIG_1042.3, EVM.TU.SUPERCONTIG_6.220, evm.TU.contig_35570.1, EVM.TU.SUPERCONTIG_65.38, EVM.TU.SUPERCONTIG_9.318, EVM.TU.SUPERCONTIG_19.34, EVM.TU.SUPERCONTIG_222.7
